One subsystem of 93222.14 (emmamglass/ProbioticsAndWomensHealth), a genome-scale metabolic model of Pandoraea sputorum: 7 reactions and 6 genes.
The model file names no subsystems; reactions are grouped by the subsystem or pathway that their identifiers have in BiGG, VMH, KEGG or MetaCyc, so a group may be only a fragment of its pathway.
Identifiers like pspu:NA29_23865 are KEGG genes, often of other species, which seem to stand in for this genome's matching genes.

1. 2-(2'-methylthio)ethylmalate hydroxymutase, EC 5.4.4.-
   2-(2'-Methylthio)ethylmalate <-> 3-(2'-Methylthio)ethylmalate  (cytosol)
   Genes: pspu:NA29_23865 or pspu:NA29_12005 or pspu:NA29_10975 or pspu:NA29_18970 or pox:MB84_26315

2. 2-(3'-methylthio)heptylmalate hydroxymutase, EC 5.4.4.-
   2-(7'-Methylthio)heptylmalate <-> 3-(7'-Methylthio)heptylmalate  (cytosol)
   Genes: pspu:NA29_23865 or pspu:NA29_12005 or pspu:NA29_10975 or pspu:NA29_18970 or pox:MB84_26315

3. 2-(3'-methylthio)butylmalate hydroxymutase, EC 5.4.4.-
   2-(4'-Methylthio)butylmalate <-> 3-(4'-Methylthio)butylmalate  (cytosol)
   Genes: pspu:NA29_23865 or pspu:NA29_12005 or pspu:NA29_10975 or pspu:NA29_18970 or pox:MB84_26315

4. 2-(3'-methylthio)pentylmalate hydroxymutase, EC 5.4.4.-
   2-(5'-Methylthio)pentylmalate <-> 3-(5'-Methylthio)pentylmalate  (cytosol)
   Genes: pspu:NA29_23865 or pspu:NA29_12005 or pspu:NA29_10975 or pspu:NA29_18970 or pox:MB84_26315

5. 2-(3'-methylthio)hexylmalate hydroxymutase, EC 5.4.4.-
   2-(6'-Methylthio)hexylmalate <-> 3-(6'-Methylthio)hexylmalate  (cytosol)
   Genes: pspu:NA29_23865 or pspu:NA29_12005 or pspu:NA29_10975 or pspu:NA29_18970 or pox:MB84_26315

6. 2-(3'-methylthio)propylmalate hydroxymutase, EC 5.4.4.-
   2-(3'-Methylthio)propylmalate <-> 3-(3'-Methylthio)propylmalate  (cytosol)
   Genes: pspu:NA29_23865 or pspu:NA29_12005 or pspu:NA29_10975 or pspu:NA29_18970 or pox:MB84_26315

7. L-methionine:2-oxo-acid aminotransferase, EC 2.6.1.-, 2.6.1.88
   2-Oxo acid + L-Methionine <-> 4-methylthio 2-oxobutyrate + L-Amino acid  (cytosol)
   Genes: pspu:NA29_19070

Genes: pspu:NA29_23865, pspu:NA29_12005, pspu:NA29_10975, pspu:NA29_18970, pox:MB84_26315, pspu:NA29_19070

Subsystem: Glucosinolate biosynthesis